Pathway: Terpenoid backbone biosynthesis - Anabaenopsis elenkinii
KEGG pathway aee00900
Organism: Anabaenopsis elenkinii (Prokaryotes > Bacteria > Cyanobacteriota > Anabaenopsis)
The steps and any description are KEGG's general ones. This genome's genes are matched to them by orthology.
Class: Metabolism > Metabolism of terpenoids and polyketides

[C5 isoprenoid biosynthesis, non-mevalonate pathway (module M00096, complete in this genome)]
1) D-Glyceraldehyde 3-phosphate + Pyruvate <=> 1-Deoxy-D-xylulose 5-phosphate. Pyruvate + D-Glyceraldehyde 3-phosphate <=> 1-Deoxy-D-xylulose 5-phosphate + CO2 (R05636, EC 2.2.1.7). Catalysed by 1-deoxy-D-xylulose-5-phosphate synthase: IM676_12040.
2) 1-Deoxy-D-xylulose 5-phosphate => 2-C-Methyl-D-erythritol 4-phosphate. 2-C-Methyl-D-erythritol 4-phosphate + NADP+ <=> 1-Deoxy-D-xylulose 5-phosphate + NADPH + H+ (R05688, EC 1.1.1.267). Catalysed by 1-deoxy-D-xylulose-5-phosphate reductoisomerase: IM676_08420.
3) 2-C-Methyl-D-erythritol 4-phosphate => 4-(Cytidine 5'-diphospho)-2-C-methyl-D-erythritol. 2-C-Methyl-D-erythritol 4-phosphate + CTP <=> 4-(Cytidine 5'-diphospho)-2-C-methyl-D-erythritol + Diphosphate (R05633, EC 2.7.7.60). Catalysed by 2-C-methyl-D-erythritol 4-phosphate cytidylyltransferase: IM676_05465.
4) 4-(Cytidine 5'-diphospho)-2-C-methyl-D-erythritol => 2-Phospho-4-(cytidine 5'-diphospho)-2-C-methyl-D-erythritol. 4-(Cytidine 5'-diphospho)-2-C-methyl-D-erythritol + ATP <=> 2-Phospho-4-(cytidine 5'-diphospho)-2-C-methyl-D-erythritol + ADP (R05634, EC 2.7.1.148). Catalysed by 4-diphosphocytidyl-2-C-methyl-D-erythritol kinase: IM676_07495.
5) 2-Phospho-4-(cytidine 5'-diphospho)-2-C-methyl-D-erythritol => 2-C-Methyl-D-erythritol 2,4-cyclodiphosphate. 2-Phospho-4-(cytidine 5'-diphospho)-2-C-methyl-D-erythritol <=> 2-C-Methyl-D-erythritol 2,4-cyclodiphosphate + CMP (R05637, EC 4.6.1.12). Catalysed by 2-C-methyl-D-erythritol 2,4-cyclodiphosphate synthase: IM676_08135.
6) 2-C-Methyl-D-erythritol 2,4-cyclodiphosphate => 1-Hydroxy-2-methyl-2-butenyl 4-diphosphate. 2-C-Methyl-D-erythritol 2,4-cyclodiphosphate + 2 Reduced ferredoxin <=> 1-Hydroxy-2-methyl-2-butenyl 4-diphosphate + H2O + 2 Oxidized ferredoxin (R08689, EC 1.17.7.1). Catalysed by (E)-4-hydroxy-3-methylbut-2-enyl-diphosphate synthase: ispG (IM676_05445). Alternatively: 1-Hydroxy-2-methyl-2-butenyl 4-diphosphate + H2O + Oxidized flavodoxin <=> 2-C-Methyl-D-erythritol 2,4-cyclodiphosphate + Reduced flavodoxin (R10859, EC 1.17.7.3). Catalysed by (E)-4-hydroxy-3-methylbut-2-enyl-diphosphate synthase: ispG.
7) 1-Hydroxy-2-methyl-2-butenyl 4-diphosphate => Isopentenyl diphosphate. 1-Hydroxy-2-methyl-2-butenyl 4-diphosphate + 2 Reduced ferredoxin + 2 H+ <=> Isopentenyl diphosphate + 2 Oxidized ferredoxin + H2O (R05884, EC 1.17.7.4). Catalysed by 4-hydroxy-3-methylbut-2-en-1-yl diphosphate reductase: IM676_18540.
8) Isopentenyl diphosphate <=> Dimethylallyl diphosphate (R01123, EC 5.3.3.2). Catalysed by isopentenyl-diphosphate Delta-isomerase: IM676_18380.

[C10-C20 isoprenoid biosynthesis, bacteria (module M00364, complete in this genome)]
1) Dimethylallyl diphosphate + Isopentenyl diphosphate => Geranyl diphosphate. Dimethylallyl diphosphate + Isopentenyl diphosphate <=> Diphosphate + Geranyl diphosphate (R01658, EC 2.5.1.1). Catalysed by geranylgeranyl diphosphate synthase, type II: IM676_12820.
2) Geranyl diphosphate + Isopentenyl diphosphate => trans,trans-Farnesyl diphosphate. Geranyl diphosphate + Isopentenyl diphosphate <=> Diphosphate + trans,trans-Farnesyl diphosphate (R02003, EC 2.5.1.10). Catalysed by geranylgeranyl diphosphate synthase, type II: IM676_12820.
3) trans,trans-Farnesyl diphosphate + Isopentenyl diphosphate => Geranylgeranyl diphosphate. trans,trans-Farnesyl diphosphate + Isopentenyl diphosphate <=> Diphosphate + Geranylgeranyl diphosphate (R02061, EC 2.5.1.29). Catalysed by geranylgeranyl diphosphate synthase, type II: IM676_12820.

[Further reactions]
* trans-Anhydromevalonate 5-phosphate => Isopentenyl phosphate. trans-Anhydromevalonate 5-phosphate <=> Isopentenyl phosphate + CO2 (R12895, EC 4.1.1.126). Catalysed by flavin prenyltransferase: IM676_01025.
* 1-Hydroxy-2-methyl-2-butenyl 4-diphosphate => Dimethylallyl diphosphate. Dimethylallyl diphosphate + 2 Oxidized ferredoxin + H2O <=> 1-Hydroxy-2-methyl-2-butenyl 4-diphosphate + 2 Reduced ferredoxin + 2 H+ (R08210, EC 1.17.7.4). Catalysed by 4-hydroxy-3-methylbut-2-en-1-yl diphosphate reductase: IM676_18540.
* Geranyl diphosphate => all-trans-Nonaprenyl diphosphate. Geranyl diphosphate + 7 Isopentenyl diphosphate <=> all-trans-Nonaprenyl diphosphate + 7 Diphosphate (R09250, EC 2.5.1.84). Catalysed by all-trans-nonaprenyl-diphosphate synthase: sds (IM676_16125).
* trans,trans-Farnesyl diphosphate => di-trans,poly-cis-Undecaprenyl diphosphate. trans,trans-Farnesyl diphosphate + 8 Isopentenyl diphosphate <=> di-trans,poly-cis-Undecaprenyl diphosphate + 8 Diphosphate (R06447, EC 2.5.1.31). Catalysed by undecaprenyl diphosphate synthase: IM676_15515.
* Geranylgeranyl diphosphate => Phytyl diphosphate. Geranylgeranyl diphosphate + 3 H+ + 3 NADPH <=> Phytyl diphosphate + 3 NADP+ (R02063, EC 1.3.1.83). Catalysed by geranylgeranyl diphosphate/geranylgeranyl-bacteriochlorophyllide a reductase: chlP (IM676_10450).
* Geranylgeranyl diphosphate => all-trans-Nonaprenyl diphosphate. Geranylgeranyl diphosphate + 5 Isopentenyl diphosphate <=> all-trans-Nonaprenyl diphosphate + 5 Diphosphate (R09251, EC 2.5.1.85). Catalysed by all-trans-nonaprenyl-diphosphate synthase: sds.

[Modules complete in this genome]
* C10-C20 isoprenoid biosynthesis, bacteria (M00364)
* C5 isoprenoid biosynthesis, non-mevalonate pathway (M00096)
